A KEGG organism pathway
Organism: Alligator mississippiensis (American alligator) (Eukaryotes > Animals > Reptiles > Crocodylia)
The steps and any description are KEGG's general ones. This genome's genes are matched to them by orthology.

Reactions:
- Sulfate <=> Adenylyl sulfate. ATP + Sulfate <=> Diphosphate + Adenylyl sulfate (R00529, EC 2.7.7.4). Catalysed by 3'-phosphoadenosine 5'-phosphosulfate synthase: MINPP1 (102558514), PAPSS1 (102571285).
- Adenylyl sulfate => 3'-Phosphoadenylyl sulfate. ATP + Adenylyl sulfate <=> ADP + 3'-Phosphoadenylyl sulfate (R00509, EC 2.7.1.25). Catalysed by 3'-phosphoadenosine 5'-phosphosulfate synthase: MINPP1, PAPSS1.
- 3'-Phosphoadenylyl sulfate => Adenylyl sulfate. 3'-Phosphoadenylyl sulfate + H2O <=> Adenylyl sulfate + Orthophosphate (R00508, EC 3.1.3.7). Catalysed by 3'(2'), 5'-bisphosphate nucleotidase: BPNT1 (102564764); Golgi-resident PAP phosphatase: BPNT2 (102561192).
- Sulfite => Sulfate. Sulfite + Oxygen + H2O <=> Sulfate + Hydrogen peroxide (R00533, EC 1.8.3.1). Catalysed by sulfite oxidase: SUOX (102577384).
- Hydrogen sulfide => S-Sulfanylglutathione. Hydrogen sulfide + Glutathione + Quinone <=> S-Sulfanylglutathione + Hydroquinone (R11929, EC 1.8.5.8). Catalysed by eukaryotic sulfide quinone oxidoreductase: SQOR (102565876).
- S-Sulfanylglutathione => Sulfite. S-Sulfanylglutathione + Oxygen + H2O <=> Glutathione + Sulfite (R08678, EC 1.13.11.18). Catalysed by sulfur dioxygenase: ETHE1 (102565248).
- Methanethiol => Hydrogen sulfide. Methanethiol + Oxygen + H2O <=> Hydrogen sulfide + Formaldehyde + Hydrogen peroxide (R01851, EC 1.8.3.4). Catalysed by methanethiol oxidase: SELENBP1 (102572665).
- Thiosulfate => Sulfite. Thiosulfate + Cyanide ion <=> Sulfite + Thiocyanate (R01931, EC 2.8.1.1). Catalysed by thiosulfate/3-mercaptopyruvate sulfurtransferase: MPST (102568704), TST (102568947).

The pathway described above: Sulfur metabolism - Alligator mississippiensis (American alligator)
KEGG pathway amj00920
Class: Metabolism > Energy metabolism

Sulfur is an essential element for life and the metabolism of organic sulfur compounds plays an important role in the global sulfur cycle. Sulfur occurs in various oxidation states ranging from +6 in sulfate to -2 in sulfide (H2S). Sulfate reduction can occur in both an energy consuming assimilatory pathway and an energy producing dissimilatory pathway. The assimilatory pathway, which is found in a wide range of organisms, produces reduced sulfur compounds for the biosynthesis of S-containing amino acids and does not lead to direct excretion of sulfide. In the dissimilatory pathway, which is restricted to obligatory anaerobic bacterial and archaeal lineages, sulfate (or sulfur) is the terminal electron acceptor of the respiratory chain producing large quantities of inorganic sulfide. Both pathways start from the activation of sulfate by reaction with ATP to form adenylyl sulfate (APS). In the assimilatory pathway APS is converted to 3'-phosphoadenylyl sulfate (PAPS) and then reduced to sulfite, and sulfite is further reduced to sulfide by the assimilatory sulfite reductase. In the dissimilatory pathway APS is directly reduced to sulfite, and sulfite is further reduced to sulfide by the dissimilatory sulfite reductase. The capacity for oxidation of sulfur is quite widespread among bacteria and archaea, comprising phototrophs and chemolithoautotrophs. The SOX (sulfur-oxidation) system is a well-known sulfur oxidation pathway and is found in both photosynthetic and non-photosynthetic sulfur-oxidizing bacteria. Green sulfur bacteria and purple sulfur bacteria carry out anoxygenic photosynthesis with reduced sulfur compounds such as sulfide and elemental sulfur, as well as thiosulfate (in some species with the SOX system), as the electron donor for photoautotrophic growth. In some chemolithoautotrophic sulfur oxidizers (such as Thiobacillus denitrificans), it has been suggested that dissimilatory sulfur reduction enzymes operate in the reverse direction, forming a sulfur oxidation pathway from sulfite to APS and then to sulfate.
